A KEGG organism pathway
Organism: Serratia plymuthica AS9 (Prokaryotes > Bacteria > Enterobacteria > Serratia)
Genes are placed on KEGG's reference pathway by orthology. The organism may not use every step.

Interactions and regulation (reference wiring, genes placed by orthology):
* Key: -> activation, -| inhibition, => induced expression, =| repressed expression, --- binding, -+- dissociation, ..> indirect effect, -/- lost interaction, ... state change.
* UDPMurNAc(oyl-L-Ala-D-gamma-Glu-L-Lys-D-Ala-D-Ala) -| SerAS9_2219 [ampR]
* SerAS9_2219 [ampR] =| SerAS9_2220 [ampC]
* SerAS9_1701 [ompF] -> beta-Lactam antibiotics
* beta-Lactam antibiotics -| SerAS9_4703 [mrcA]; SerAS9_1173 [mrdA]/SerAS9_2316 [mrdA]; SerAS9_0689 [ftsI]/SerAS9_2317 [ftsI]; the complex of SerAS9_1054 [acrB]/SerAS9_2457 [acrB]/SerAS9_2417 [adeB] + SerAS9_2458 [acrA]/SerAS9_1055 [acrA] + SerAS9_4383 [tolC]/SerAS9_2456 [oprM]
* beta-Lactam antibiotics -> SerAS9_1004 [ampG]; SerAS9_2731 [oppA] group (SerAS9_2731 [oppA], SerAS9_2732 [oppA], SerAS9_2608 [oppA], SerAS9_2533 [oppA], SerAS9_2730 [oppB], SerAS9_2729 [oppC], SerAS9_2728 [oppD], SerAS9_2727 [oppF]) (indirect effect)
* SerAS9_2731 [oppA] group -> SerAS9_1872 [nagZ] (indirect effect)
* SerAS9_1004 [ampG] -> SerAS9_1872 [nagZ] (indirect effect)
* SerAS9_1872 [nagZ] -| SerAS9_2219 [ampR] (indirect effect)
* SerAS9_3460 [ompC] -> beta-Lactam antibiotics
* SerAS9_2220 [ampC] -| beta-Lactam antibiotics

Genes:
* SerAS9_1701: porin Gram-negative type [K09476]
* SerAS9_3460: porin Gram-negative type [K09475]
* SerAS9_1004: AmpG-related permease [K08218]
* SerAS9_1872: Beta-hexosaminidase [K01207; EC 3.2.1.52]
* SerAS9_2219: transcriptional regulator, LysR family [K17850]
* SerAS9_2220: Beta-lactamase [K01467; EC 3.5.2.6]
* SerAS9_2731: ABC-type transporter, periplasmic subunit [K15580]
* SerAS9_2732: ABC-type transporter, periplasmic subunit [K15580]
* SerAS9_2608: ABC-type transporter, periplasmic subunit [K15580]
* SerAS9_2533: ABC-type transporter, periplasmic subunit [K15580]
* SerAS9_2730: ABC-type transporter, integral membrane subunit [K15581]
* SerAS9_2729: ABC-type transporter, integral membrane subunit [K15582]
* SerAS9_2728: oligopeptide/dipeptide ABC transporter, ATPase subunit [K15583]
* SerAS9_2727: oligopeptide/dipeptide ABC transporter, ATPase subunit [K10823]
* SerAS9_2458: efflux transporter, RND family, MFP subunit [K03585]
* SerAS9_1055: efflux transporter, RND family, MFP subunit [K03585]
* SerAS9_1054: transporter, hydrophobe/amphiphile efflux-1 (HAE1) family [K18138]
* SerAS9_2457: transporter, hydrophobe/amphiphile efflux-1 (HAE1) family [K18138]
* SerAS9_2456: RND efflux system, outer membrane lipoprotein, NodT family [K18139]
* SerAS9_2417: transporter, hydrophobe/amphiphile efflux-1 (HAE1) family [K18146]
* SerAS9_4383: type I secretion outer membrane protein, TolC family [K12340]
* SerAS9_4703: penicillin-binding protein, 1A family [K05366; EC 2.4.99.28, 3.4.16.4]
* SerAS9_1173: penicillin-binding protein 2 [K05515; EC 3.4.16.4]
* SerAS9_2316: penicillin-binding protein 2 [K05515; EC 3.4.16.4]
* SerAS9_0689: Peptidoglycan glycosyltransferase [K03587; EC 3.4.16.4]
* SerAS9_2317: Peptidoglycan glycosyltransferase [K03587; EC 3.4.16.4]

The pathway described above: beta-Lactam resistance - Serratia plymuthica AS9
KEGG pathway srr01501
Class: Human Diseases > Drug resistance: antimicrobial

The beta-lactam antibiotics are the most widely used group of antibiotics, which exert their effect by interfering with the structural crosslinking of peptidoglycans in bacterial cell walls. Over the past decades, a rapid increase in the number of beta-lactam-resistant clinical isolates is observed. Bacterial resistance to beta-lactam antibiotics can be achieved by any of the following strategies: producing inactivating enzymes called beta-lactamases, altering the beta-lactam targets of penicillin-binding proteins (PBPs), reducing transport of beta-lactams into the periplasmic space via changes in porins, and using the mechanisms for exclusion of beta-lactams by way of efflux pumps. Resistance may result from intrinsic properties of organisms, through gene mutations, and through plasmid- and transposon-specified genes.
